Carbon fixation in photosynthetic organisms - Symbiobacterium thermophilum
KEGG pathway sth00710
Organism: Symbiobacterium thermophilum (Prokaryotes > Bacteria > Clostridia > Symbiobacterium)
Derived from the reference map by orthology, which does not show that the pathway is active here.
Class: Metabolism > Energy metabolism

## Reductive pentose phosphate cycle (Calvin cycle) (module M00165, partly present)
1) CO2 + D-Ribulose 1,5-bisphosphate => 3-Phospho-D-glycerate. Reaction R00024. No gene is listed for this step.
2) 3-Phospho-D-glycerate => 3-Phospho-D-glyceroyl phosphate. ATP + 3-Phospho-D-glycerate <=> ADP + 3-Phospho-D-glyceroyl phosphate (R01512, EC 2.7.2.3). Catalysed by phosphoglycerate kinase: STH242.
3) 3-Phospho-D-glyceroyl phosphate => D-Glyceraldehyde 3-phosphate. D-Glyceraldehyde 3-phosphate + Orthophosphate + NAD+ <=> 3-Phospho-D-glyceroyl phosphate + NADH + H+ (R01061, EC 1.2.1.12). Catalysed by glyceraldehyde 3-phosphate dehydrogenase (phosphorylating): STH1645, STH2164.
4) D-Glyceraldehyde 3-phosphate <=> Glycerone phosphate (R01015, EC 5.3.1.1). Catalysed by triosephosphate isomerase (TIM): STH244.
5) D-Glyceraldehyde 3-phosphate + Glycerone phosphate => D-Fructose 1,6-bisphosphate. D-Fructose 1,6-bisphosphate <=> Glycerone phosphate + D-Glyceraldehyde 3-phosphate (R01068, EC 4.1.2.13). Catalysed by fructose-bisphosphate aldolase, class II: STH2683.
6) D-Fructose 1,6-bisphosphate => D-Fructose 6-phosphate. D-Fructose 1,6-bisphosphate + H2O <=> D-Fructose 6-phosphate + Orthophosphate (R00762, EC 3.1.3.11). Catalysed by fructose-1,6-bisphosphatase II: STH67.
7) D-Fructose 6-phosphate + D-Glyceraldehyde 3-phosphate <=> D-Erythrose 4-phosphate + D-Xylulose 5-phosphate (R01067, EC 2.2.1.1). Catalysed by transketolase: STH2121, STH2310, STH2311.
8) D-Erythrose 4-phosphate + Glycerone phosphate => Sedoheptulose 1,7-bisphosphate. Sedoheptulose 1,7-bisphosphate <=> Glycerone phosphate + D-Erythrose 4-phosphate (R01829, EC 4.1.2.13). Catalysed by fructose-bisphosphate aldolase, class II: STH2683.
9) From the product of step 7: D-Erythrose 4-phosphate + D-Fructose 6-phosphate => Sedoheptulose 7-phosphate + D-Glyceraldehyde 3-phosphate. Sedoheptulose 7-phosphate + D-Glyceraldehyde 3-phosphate <=> D-Erythrose 4-phosphate + D-Fructose 6-phosphate (R08575, EC 2.2.1.2). Catalysed by transaldolase: STH66.
10) From the product of step 8: Sedoheptulose 1,7-bisphosphate => Sedoheptulose 7-phosphate. Reaction R01845. No gene is listed for this step.
11) Sedoheptulose 7-phosphate + D-Glyceraldehyde 3-phosphate <=> D-Ribose 5-phosphate + D-Xylulose 5-phosphate (R01641, EC 2.2.1.1). Catalysed by transketolase: STH2121, STH2310, STH2311.
12) D-Ribose 5-phosphate <=> D-Ribulose 5-phosphate (R01056, EC 5.3.1.6). Catalysed by ribose 5-phosphate isomerase B: STH2337, STH77.
13) From the product of step 11: D-Xylulose 5-phosphate => D-Ribulose 5-phosphate. D-Ribulose 5-phosphate <=> D-Xylulose 5-phosphate (R01529, EC 5.1.3.1). Catalysed by ribulose-phosphate 3-epimerase: STH1355, STH2338.
14) D-Ribulose 5-phosphate => D-Ribulose 1,5-bisphosphate. Reaction R01523. No gene is listed for this step.

## Further reactions
* Oxaloacetate => (S)-Malate. (S)-Malate + NAD+ <=> Oxaloacetate + NADH + H+ (R00342, EC 1.1.1.37). Catalysed by malate dehydrogenase: STH2543.
* Pyruvate => Phosphoenolpyruvate. ATP + Pyruvate + Orthophosphate <=> AMP + Phosphoenolpyruvate + Diphosphate (R00206, EC 2.7.9.1). Catalysed by pyruvate, orthophosphate dikinase: STH586.
